Vitamin B6 metabolism in Nitratiruptor sp. SB155-2
Subsystem of KBase model GCF_000010325.1, a genome-scale metabolic model of Nitratiruptor sp. SB155-2. It holds 6 reactions and 6 genes.
The model file names no subsystems; reactions are grouped by the subsystem or pathway that their identifiers have in BiGG, VMH, KEGG or MetaCyc, so a group may be only a fragment of its pathway.

reaction | equation | compartment | EC | gene rule | PMID
rxn04070_c0: pyridoxine 5'-phosphate synthase | 1-deoxy-D-xylulose5-phosphate + 3-Amino-2-oxopropyl phosphate => 2 H2O + Phosphate + H+ + Pyridoxine phosphate | cytosol | 2.6.99.2 | NIS_RS05835 | -
rxn01331_c0: D-erythrose 4-phosphate:NAD+ oxidoreductase | H2O + NAD + D-Erythrose4-phosphate => NADH + 2 H+ + 4-Phosphoerythronate | cytosol | 1.2.1.72 | NIS_RS04990 and NIS_RS07965 | -
rxn03951_c0: NAD-dependent threonine 4-phosphate dehydrogenase | NAD + 4-(Phosphonooxy)-threonine <=> NADH + H+ + 2-Amino-3-oxo-4-phosphonooxybutyrate | cytosol | 1.1.1.262 | NIS_RS05840 | -
rxn03446_c0: O-Phospho-4-hydroxy-L-threonine phospho-lyase (adding water) | H2O + 4-(Phosphonooxy)-threonine => Phosphate + 4-Hydroxy-L-threonine | cytosol | 4.2.3.1 | NIS_RS05590 | -
rxn03445_c0: O-Phospho-4-hydroxy-L-threonine:2-oxoglutarate aminotransferase | 2-Oxoglutarate + 4-(Phosphonooxy)-threonine <=> L-Glutamate + 2-Oxo-3-hydroxy-4-phosphobutanoate | cytosol | 2.6.1.52 | NIS_RS08655 | -
rxn05144_c0: Pyridoxal 5-phosphate synthase | L-Glutamine + Glyceraldehyde3-phosphate + D-Ribulose5-phosphate => 3 H2O + Phosphate + Pyridoxal phosphate + L-Glutamate + H+ | cytosol | - | - | -

Genes: NIS_RS05835, NIS_RS04990, NIS_RS07965, NIS_RS05840, NIS_RS05590, NIS_RS08655